# Phenylalanine, tyrosine and tryptophan biosynthesis - Peromyscus maniculatus bairdii (prairie deer mouse)
KEGG pathway pmav00400
Organism: Peromyscus maniculatus bairdii (prairie deer mouse) (Eukaryotes > Animals > Mammals > Rodents)
Projected from a reference pathway through KEGG orthologs, so not all of it need apply to this organism.
Only part of this genome's gene assignments is listed here.
Class: Metabolism > Amino acid metabolism

## Reactions
- Phenylpyruvate <=> L-Phenylalanine. L-Phenylalanine + 2-Oxoglutarate <=> Phenylpyruvate + L-Glutamate (R00694, EC 2.6.1.1, 2.6.1.5). Catalysed by tyrosine aminotransferase: Tat (102908098); aspartate aminotransferase, cytoplasmic: Got1 (102908390), Got1l1 (102925857); aspartate aminotransferase, mitochondrial: Got2 (102907019).
- 3-(4-Hydroxyphenyl)pyruvate <=> L-Tyrosine. L-Tyrosine + 2-Oxoglutarate <=> 3-(4-Hydroxyphenyl)pyruvate + L-Glutamate (R00734, EC 2.6.1.1, 2.6.1.5). Catalysed by tyrosine aminotransferase: Tat; aspartate aminotransferase, cytoplasmic: Got1, Got1l1; aspartate aminotransferase, mitochondrial: Got2.
- L-Phenylalanine => Phenylpyruvate. L-Phenylalanine + H2O + Oxygen <=> Phenylpyruvate + Ammonia + Hydrogen peroxide (R00689, EC 1.4.3.2). Catalysed by L-amino-acid oxidase: 102925807.
- L-Phenylalanine => L-Tyrosine. Tetrahydrobiopterin + L-Phenylalanine + Oxygen <=> Dihydrobiopterin + L-Tyrosine + H2O (R01795, EC 1.14.16.1). Catalysed by phenylalanine-4-hydroxylase: Pah (102917437).
- L-Tyrosine => 3-(4-Hydroxyphenyl)pyruvate. L-Tyrosine + H2O + Oxygen <=> 3-(4-Hydroxyphenyl)pyruvate + Ammonia + Hydrogen peroxide (R00729, EC 1.4.3.2). Catalysed by L-amino-acid oxidase: 102925807.
